Predicted complex E4F1-MRPS21-MRPS23-TRMT10B
Organism: Homo sapiens
Complex Portal accession: CPX-11495

Components:
MRPS21 (Small ribosomal subunit protein bS21m, UniProt P82921)
E4F1 (Transcription factor E4F1, UniProt Q66K89)
TRMT10B (tRNA methyltransferase 10 homolog B, UniProt Q6PF06)
MRPS23 (Small ribosomal subunit protein mS23, UniProt Q9Y3D9)

hu.MAP: huMAP3_01207.1
Evidence: machine learning method evidence used in automatic assertion (ECO:0008004)